Organism: Crotalus adamanteus. Proteins placed by automatic annotation (unreviewed entries).

Member: 3-hydroxyisobutyrate dehydrogenase (EC 1.1.1.31). Genes: A0A0F7Z8R5
  3-hydroxy-2-methylpropanoate + NAD(+) = 2-methyl-3-oxopropanoate + NADH + H(+) [RHEA:17681]

Pathway: L-valine degradation (amino-acid degradation) in Crotalus adamanteus.
